One subsystem of 16bestgem Ectocarpus fasciculatus MALE, a genome-scale metabolic model of Ectocarpus fasciculatus: 11 reactions and 70 genes.

- 2-phospho-D-glycerate <-> phosphoenolpyruvate + H2O in the cytosol. 2-Phospho-D-glycerate hydro-lyase, encoded by (E_fasciculatus_M_contig8_17544_1) or (E_fasciculatus_M_contig35_11268_1) or (E_fasciculatus_M_contig31_10402_1) or (E_fasciculatus_M_contig30_10204_1).
- H+ + phosphoenolpyruvate + ADP -> pyruvate + ATP in the cytosol. ATP:pyruvate O2-phosphotransferase, encoded by (E_fasciculatus_M_contig14_3302_1) or (E_fasciculatus_M_contig3_10091_1) or (E_fasciculatus_M_contig8_17540_1) or (E_fasciculatus_M_contig1_59_1) or (E_fasciculatus_M_contig15_3870_1).
- 2-phospho-D-glycerate <-> 3-phospho-D-glycerate in the cytosol. 2-Phospho-D-glycerate 2,3-phosphomutase, encoded by (E_fasciculatus_M_contig53_14522_1) or (E_fasciculatus_M_contig23_7692_1) or (E_fasciculatus_M_contig126_2438_1) or (E_fasciculatus_M_contig79_17444_1) or (E_fasciculatus_M_contig85_18099_1) or (E_fasciculatus_M_contig15_3924_1) or (E_fasciculatus_M_contig37_11618_1) or (E_fasciculatus_M_contig264_8821_1) or (E_fasciculatus_M_contig376_11727_1 and E_fasciculatus_M_contig376_11726_1) or (E_fasciculatus_M_contig19_5929_1) or (E_fasciculatus_M_contig79_17444_1 and E_fasciculatus_M_contig170_5067_1).
- ATP + 3-phospho-D-glycerate <-> 3-phospho-D-glyceroyl phosphate + ADP in the cytosol. ATP:3-phospho-D-glycerate 1-phosphotransferase, encoded by (E_fasciculatus_M_contig19_5900_1 and E_fasciculatus_M_contig41_12658_1) or (E_fasciculatus_M_contig1_468_1 and E_fasciculatus_M_contig1_354_1 and E_fasciculatus_M_contig1_355_1) or (E_fasciculatus_M_contig10_566_1) or (E_fasciculatus_M_contig12_2077_1) or (E_fasciculatus_M_contig1_468_1) or (E_fasciculatus_M_contig58_15007_1) or (E_fasciculatus_M_contig4_12412_1) or (E_fasciculatus_M_contig41_12658_1) or (E_fasciculatus_M_contig19_5900_1) or (E_fasciculatus_M_contig18_5405_1) or (E_fasciculatus_M_contig1_355_1) or (E_fasciculatus_M_contig58_15008_1) or (E_fasciculatus_M_contig58_15008_1 and E_fasciculatus_M_contig58_15007_1).
- D-glyceraldehyde 3-phosphate + phosphate + NAD+ <-> H+ + 3-phospho-D-glyceroyl phosphate + NADH in the cytosol. D-Glyceraldehyde-3-phosphate:NAD+ oxidoreductase(phosphorylating), encoded by (E_fasciculatus_M_contig77_17307_1) or (E_fasciculatus_M_contig370_11687_1) or (E_fasciculatus_M_contig233_7847_1) or (E_fasciculatus_M_contig1_441_1) or (E_fasciculatus_M_contig127_2457_1) or (E_fasciculatus_M_contig40_12532_1) or (E_fasciculatus_M_contig2_6486_1) or (E_fasciculatus_M_contig127_2457_1 and E_fasciculatus_M_contig40_12532_1).
- 2-phospho-D-glycerate <-> 3-phospho-D-glycerate in the cytosol. 2-Phospho-D-glycerate 2,3-phosphomutase, encoded by (E_fasciculatus_M_contig376_11727_1 and E_fasciculatus_M_contig376_11726_1) or (E_fasciculatus_M_contig79_17444_1 and E_fasciculatus_M_contig170_5067_1) or (E_fasciculatus_M_contig23_7692_1) or (E_fasciculatus_M_contig53_14522_1) or (E_fasciculatus_M_contig15_3822_1 and E_fasciculatus_M_contig15_3821_1) or (E_fasciculatus_M_contig15_3822_1) or (E_fasciculatus_M_contig15_3821_1) or (E_fasciculatus_M_contig15_3924_1) or (E_fasciculatus_M_contig210_7073_1) or (E_fasciculatus_M_contig376_11726_1) or (E_fasciculatus_M_contig376_11727_1) or (E_fasciculatus_M_contig126_2438_1) or (E_fasciculatus_M_contig264_8821_1) or (E_fasciculatus_M_contig79_17444_1).
- D-glucopyranose + ATP -> D-glucopyranose 6-phosphate + ADP + H+ in the cytosol. hexokinase, encoded by (E_fasciculatus_M_contig13_2771_1) or (E_fasciculatus_M_contig69_16426_1) or (E_fasciculatus_M_contig20_6660_1) or (E_fasciculatus_M_contig63_15819_1) or (E_fasciculatus_M_contig127_2471_1).
- α-D-glucose 6-phosphate <-> β-D-fructofuranose 6-phosphate in the cytosol. beta-D-Glucose 6-phosphate ketol-isomerase, encoded by (E_fasciculatus_M_contig260_8786_1) or (E_fasciculatus_M_contig194_6093_1) or (E_fasciculatus_M_contig253_8492_1).
- ATP + β-D-fructofuranose 6-phosphate -> H+ + ADP + β-D-fructofuranose 1,6-bisphosphate in the cytosol. 6-phosphofructokinase, encoded by (E_fasciculatus_M_contig45_13338_1 and E_fasciculatus_M_contig3_9915_1) or (E_fasciculatus_M_contig3_9915_1) or (E_fasciculatus_M_contig45_13338_1) or (E_fasciculatus_M_contig80_17845_1) or (E_fasciculatus_M_contig7_16724_1) or (E_fasciculatus_M_contig108_1196_1).
- β-D-fructofuranose 1,6-bisphosphate <-> D-glyceraldehyde 3-phosphate + glycerone phosphate in the cytosol. 1,6-Diphosphofructose aldolase, encoded by (E_fasciculatus_M_contig110_1484_1) or (E_fasciculatus_M_contig665_16200_1 and E_fasciculatus_M_contig341_11158_1) or (E_fasciculatus_M_contig138_3173_1) or (E_fasciculatus_M_contig208_6882_1) or (E_fasciculatus_M_contig64_15943_1) or (E_fasciculatus_M_contig190_5975_1) or (E_fasciculatus_M_contig202_6715_1) or (E_fasciculatus_M_contig25_8432_1) or (E_fasciculatus_M_contig252_8456_1) or (E_fasciculatus_M_contig4_12369_1) or (E_fasciculatus_M_contig665_16200_1 and E_fasciculatus_M_contig341_11158_1 and E_fasciculatus_M_contig138_3173_1) or (E_fasciculatus_M_contig190_5975_1 and E_fasciculatus_M_contig25_8432_1) or (E_fasciculatus_M_contig2_6420_1) or (E_fasciculatus_M_contig665_16200_1 and E_fasciculatus_M_contig138_3173_1 and E_fasciculatus_M_contig341_11158_1 and E_fasciculatus_M_contig665_16199_1) or (E_fasciculatus_M_contig188_5744_1).
- D-glyceraldehyde 3-phosphate <-> glycerone phosphate in the cytosol. D-Glyceraldehyde-3-phosphate ketol-isomerase, encoded by (E_fasciculatus_M_contig1_468_1) or (E_fasciculatus_M_contig127_2457_1) or (E_fasciculatus_M_contig2_6486_1) or (E_fasciculatus_M_contig89_18311_1).

Genes: E_fasciculatus_M_contig8_17544_1, E_fasciculatus_M_contig35_11268_1, E_fasciculatus_M_contig31_10402_1, E_fasciculatus_M_contig30_10204_1, E_fasciculatus_M_contig53_14522_1, E_fasciculatus_M_contig23_7692_1, E_fasciculatus_M_contig126_2438_1, E_fasciculatus_M_contig79_17444_1, E_fasciculatus_M_contig85_18099_1, E_fasciculatus_M_contig15_3924_1, E_fasciculatus_M_contig37_11618_1, E_fasciculatus_M_contig264_8821_1, E_fasciculatus_M_contig376_11727_1, E_fasciculatus_M_contig376_11726_1, E_fasciculatus_M_contig19_5929_1, E_fasciculatus_M_contig170_5067_1, E_fasciculatus_M_contig45_13338_1, E_fasciculatus_M_contig3_9915_1, E_fasciculatus_M_contig80_17845_1, E_fasciculatus_M_contig7_16724_1, E_fasciculatus_M_contig108_1196_1, E_fasciculatus_M_contig110_1484_1, E_fasciculatus_M_contig665_16200_1, E_fasciculatus_M_contig341_11158_1, E_fasciculatus_M_contig138_3173_1, E_fasciculatus_M_contig208_6882_1, E_fasciculatus_M_contig64_15943_1, E_fasciculatus_M_contig190_5975_1, E_fasciculatus_M_contig202_6715_1, E_fasciculatus_M_contig25_8432_1, E_fasciculatus_M_contig252_8456_1, E_fasciculatus_M_contig4_12369_1, E_fasciculatus_M_contig2_6420_1, E_fasciculatus_M_contig665_16199_1, E_fasciculatus_M_contig188_5744_1, E_fasciculatus_M_contig77_17307_1, E_fasciculatus_M_contig370_11687_1, E_fasciculatus_M_contig233_7847_1, E_fasciculatus_M_contig1_441_1, E_fasciculatus_M_contig127_2457_1, E_fasciculatus_M_contig40_12532_1, E_fasciculatus_M_contig2_6486_1, E_fasciculatus_M_contig13_2771_1, E_fasciculatus_M_contig69_16426_1, E_fasciculatus_M_contig20_6660_1, E_fasciculatus_M_contig63_15819_1, E_fasciculatus_M_contig127_2471_1, E_fasciculatus_M_contig14_3302_1, E_fasciculatus_M_contig3_10091_1, E_fasciculatus_M_contig8_17540_1, E_fasciculatus_M_contig1_59_1, E_fasciculatus_M_contig15_3870_1, E_fasciculatus_M_contig260_8786_1, E_fasciculatus_M_contig194_6093_1, E_fasciculatus_M_contig253_8492_1, E_fasciculatus_M_contig19_5900_1, E_fasciculatus_M_contig41_12658_1, E_fasciculatus_M_contig1_468_1, E_fasciculatus_M_contig1_354_1, E_fasciculatus_M_contig1_355_1, E_fasciculatus_M_contig10_566_1, E_fasciculatus_M_contig12_2077_1, E_fasciculatus_M_contig58_15007_1, E_fasciculatus_M_contig4_12412_1, E_fasciculatus_M_contig18_5405_1, E_fasciculatus_M_contig58_15008_1, E_fasciculatus_M_contig15_3822_1, E_fasciculatus_M_contig15_3821_1, E_fasciculatus_M_contig210_7073_1, E_fasciculatus_M_contig89_18311_1

Subsystem: glycolysis III (from glucose)